Pathway: Primary bile acid biosynthesis - Haliaeetus leucocephalus (bald eagle)
KEGG pathway hle00120
Organism: Haliaeetus leucocephalus (bald eagle) (Eukaryotes > Animals > Birds > Accipitriformes)
Genes are placed on KEGG's reference pathway by orthology. The organism may not use every step.
Only part of this genome's gene assignments is listed here.
Class: Metabolism > Lipid metabolism

## beta-Oxidation, peroxisome, tri/dihydroxycholestanoyl-CoA => choloyl/chenodeoxycholoyl-CoA (module M00862, complete in this genome)
1) (25S)-3alpha,7alpha,12alpha-Trihydroxy-5beta-cholestan-26-oyl-CoA => (24E)-3alpha,7alpha,12alpha-Trihydroxy-5beta-cholest-24-enoyl-CoA. (25S)-3alpha,7alpha,12alpha-Trihydroxy-5beta-cholestan-26-oyl-CoA + Acceptor <=> (24E)-3alpha,7alpha,12alpha-Trihydroxy-5beta-cholest-24-enoyl-CoA + Reduced acceptor (R08735, EC 1.17.99.3). Catalysed by 3alpha,7alpha,12alpha-trihydroxy-5beta-cholestanoyl-CoA 24-hydroxylase: ACOX2 (104833984).
2) (24E)-3alpha,7alpha,12alpha-Trihydroxy-5beta-cholest-24-enoyl-CoA => (24R,25R)-3alpha,7alpha,12alpha,24-Tetrahydroxy-5beta-cholestanoyl-CoA. (24R,25R)-3alpha,7alpha,12alpha,24-Tetrahydroxy-5beta-cholestanoyl-CoA <=> (24E)-3alpha,7alpha,12alpha-Trihydroxy-5beta-cholest-24-enoyl-CoA + H2O (R04813, EC 4.2.1.107). Catalysed by (3R)-3-hydroxyacyl-CoA dehydrogenase / 3a,7a,12a-trihydroxy-5b-cholest-24-enoyl-CoA hydratase / enoyl-CoA hydratase 2: HSD17B4 (104828588).
3) (24R,25R)-3alpha,7alpha,12alpha,24-Tetrahydroxy-5beta-cholestanoyl-CoA => 3alpha,7alpha,12alpha-Trihydroxy-5beta-24-oxocholestanoyl-CoA. (24R,25R)-3alpha,7alpha,12alpha,24-Tetrahydroxy-5beta-cholestanoyl-CoA + NAD+ <=> 3alpha,7alpha,12alpha-Trihydroxy-5beta-24-oxocholestanoyl-CoA + NADH + H+ (R04812, EC 1.1.1.-). Catalysed by (3R)-3-hydroxyacyl-CoA dehydrogenase / 3a,7a,12a-trihydroxy-5b-cholest-24-enoyl-CoA hydratase / enoyl-CoA hydratase 2: HSD17B4.
4) 3alpha,7alpha,12alpha-Trihydroxy-5beta-24-oxocholestanoyl-CoA => Choloyl-CoA. Propanoyl-CoA + Choloyl-CoA <=> CoA + 3alpha,7alpha,12alpha-Trihydroxy-5beta-24-oxocholestanoyl-CoA (R03719, EC 2.3.1.176). Catalysed by sterol carrier protein 2: SCP2 (104841011).
5) New starting compound: (25S)-3alpha,7alpha-Dihydroxy-5beta-cholestanoyl-CoA => (24E)-3alpha,7alpha-Dihydroxy-5beta-cholest-24-enoyl-CoA. (25S)-3alpha,7alpha-Dihydroxy-5beta-cholestanoyl-CoA + Acceptor <=> (24E)-3alpha,7alpha-Dihydroxy-5beta-cholest-24-enoyl-CoA + Reduced acceptor (R08740, EC 1.17.99.3). Catalysed by 3alpha,7alpha,12alpha-trihydroxy-5beta-cholestanoyl-CoA 24-hydroxylase: ACOX2.
6) (24E)-3alpha,7alpha-Dihydroxy-5beta-cholest-24-enoyl-CoA => (24R,25R)-3alpha,7alpha,24-Trihydroxy-5beta-cholestanoyl-CoA. (24E)-3alpha,7alpha-Dihydroxy-5beta-cholest-24-enoyl-CoA + H2O <=> (24R,25R)-3alpha,7alpha,24-Trihydroxy-5beta-cholestanoyl-CoA (R04809, EC 4.2.1.107). Catalysed by (3R)-3-hydroxyacyl-CoA dehydrogenase / 3a,7a,12a-trihydroxy-5b-cholest-24-enoyl-CoA hydratase / enoyl-CoA hydratase 2: HSD17B4.
7) (24R,25R)-3alpha,7alpha,24-Trihydroxy-5beta-cholestanoyl-CoA => 3alpha,7alpha-Dihydroxy-5beta-24-oxocholestanoyl-CoA. (24R,25R)-3alpha,7alpha,24-Trihydroxy-5beta-cholestanoyl-CoA + NAD+ <=> 3alpha,7alpha-Dihydroxy-5beta-24-oxocholestanoyl-CoA + NADH + H+ (R04810, EC 1.1.1.-). Catalysed by (3R)-3-hydroxyacyl-CoA dehydrogenase / 3a,7a,12a-trihydroxy-5b-cholest-24-enoyl-CoA hydratase / enoyl-CoA hydratase 2: HSD17B4.
8) 3alpha,7alpha-Dihydroxy-5beta-24-oxocholestanoyl-CoA => Chenodeoxycholoyl-CoA. Propanoyl-CoA + Chenodeoxycholoyl-CoA <=> CoA + 3alpha,7alpha-Dihydroxy-5beta-24-oxocholestanoyl-CoA (R04811, EC 2.3.1.176). Catalysed by sterol carrier protein 2: SCP2.

## Bile acid biosynthesis, cholesterol => cholate/chenodeoxycholate (module M00104, partly present)
1) Cholesterol => 7alpha-Hydroxycholesterol. Cholesterol + Oxygen + [Reduced NADPH---hemoprotein reductase] <=> 7alpha-Hydroxycholesterol + [Oxidized NADPH---hemoprotein reductase] + H2O (R01463, EC 1.14.14.23). Catalysed by cholesterol 7alpha-monooxygenase: 104841331.
2) 7alpha-Hydroxycholesterol => 7alpha-Hydroxycholest-4-en-3-one. 7alpha-Hydroxycholesterol + NAD+ <=> 7alpha-Hydroxycholest-4-en-3-one + NADH + H+ (R04263, EC 1.1.1.181). Catalysed by cholest-5-ene-3beta,7alpha-diol 3beta-dehydrogenase: 104835730.
3) 7alpha-Hydroxycholest-4-en-3-one => 4-Cholesten-7alpha,12alpha-diol-3-one. 7alpha-Hydroxycholest-4-en-3-one + [Reduced NADPH---hemoprotein reductase] + Oxygen <=> 4-Cholesten-7alpha,12alpha-diol-3-one + [Oxidized NADPH---hemoprotein reductase] + H2O (R04826, EC 1.14.14.139). Catalysed by sterol 12-alpha-hydroxylase: 104828057.
4) 4-Cholesten-7alpha,12alpha-diol-3-one => 7alpha,12alpha-Dihydroxy-5beta-cholestan-3-one. 7alpha,12alpha-Dihydroxy-5beta-cholestan-3-one + NADP+ <=> 4-Cholesten-7alpha,12alpha-diol-3-one + NADPH + H+ (R04823, EC 1.3.1.3). Catalysed by 3-oxo-5-beta-steroid 4-dehydrogenase: AKR1D1 (104831038).
5) 7alpha,12alpha-Dihydroxy-5beta-cholestan-3-one => 3alpha,7alpha,12alpha-Trihydroxy-5beta-cholestane. Reaction R04824 or R04825.
6) 3alpha,7alpha,12alpha-Trihydroxy-5beta-cholestane => 3alpha,7alpha,12alpha,26-Tetrahydroxy-5beta-cholestane. 3alpha,7alpha,12alpha-Trihydroxy-5beta-cholestane + Oxygen + 2 H+ + 2 Reduced adrenal ferredoxin <=> 3alpha,7alpha,12alpha,26-Tetrahydroxy-5beta-cholestane + H2O + 2 Oxidized adrenal ferredoxin (R04807, EC 1.14.15.15). Catalysed by cholestanetriol 26-monooxygenase: 104833136.
7) 3alpha,7alpha,12alpha,26-Tetrahydroxy-5beta-cholestane <=> 3alpha,7alpha,12alpha-Trihydroxy-5beta-cholestan-26-al (R08759, EC 1.14.15.15). Catalysed by cholestanetriol 26-monooxygenase: 104833136.
8) 3alpha,7alpha,12alpha-Trihydroxy-5beta-cholestan-26-al => 3alpha,7alpha,12alpha-Trihydroxy-5beta-cholestanoate. 3alpha,7alpha,12alpha-Trihydroxy-5beta-cholestan-26-al + Oxygen + 2 H+ + 2 Reduced adrenal ferredoxin <=> 3alpha,7alpha,12alpha-Trihydroxy-5beta-cholestanoate + H2O + 2 Oxidized adrenal ferredoxin (R08761, EC 1.14.15.15). Catalysed by cholestanetriol 26-monooxygenase: 104833136.
9) 3alpha,7alpha,12alpha-Trihydroxy-5beta-cholestanoate => (25R)-3alpha,7alpha,12alpha-Trihydroxy-5beta-cholestan-26-oyl-CoA. Reaction R08733.
10) (25R)-3alpha,7alpha,12alpha-Trihydroxy-5beta-cholestan-26-oyl-CoA <=> (25S)-3alpha,7alpha,12alpha-Trihydroxy-5beta-cholestan-26-oyl-CoA (R08734, EC 5.1.99.4). Catalysed by alpha-methylacyl-CoA racemase: AMACR (104829624).
11) (25S)-3alpha,7alpha,12alpha-Trihydroxy-5beta-cholestan-26-oyl-CoA => (24E)-3alpha,7alpha,12alpha-Trihydroxy-5beta-cholest-24-enoyl-CoA. Reaction R08735 (ACOX2), as in step 1 of module M00862.
12) (24E)-3alpha,7alpha,12alpha-Trihydroxy-5beta-cholest-24-enoyl-CoA => (24R,25R)-3alpha,7alpha,12alpha,24-Tetrahydroxy-5beta-cholestanoyl-CoA. Reaction R04813 (HSD17B4), as in step 2 of module M00862.
13) (24R,25R)-3alpha,7alpha,12alpha,24-Tetrahydroxy-5beta-cholestanoyl-CoA => 3alpha,7alpha,12alpha-Trihydroxy-5beta-24-oxocholestanoyl-CoA. Reaction R04812 (HSD17B4), as in step 3 of module M00862.
14) 3alpha,7alpha,12alpha-Trihydroxy-5beta-24-oxocholestanoyl-CoA => Choloyl-CoA. Reaction R03719 (SCP2), as in step 4 of module M00862.
15) Choloyl-CoA => Cholic acid. Choloyl-CoA + H2O <=> Cholic acid + CoA (R07296, EC 3.1.2.27). Catalysed by bile acid-CoA:amino acid N-acyltransferase: BAAT (104829793); acyl-CoA thioesterase 8: ACOT8 (104833153).
16) From the product of step 2: 7alpha-Hydroxycholest-4-en-3-one => 7alpha-Hydroxy-5beta-cholestan-3-one. 7alpha-Hydroxy-5beta-cholestan-3-one + NADP+ <=> 7alpha-Hydroxycholest-4-en-3-one + NADPH + H+ (R04817, EC 1.3.1.3). Catalysed by 3-oxo-5-beta-steroid 4-dehydrogenase: AKR1D1.
17) 7alpha-Hydroxy-5beta-cholestan-3-one => 3alpha,7alpha-Dihydroxy-5beta-cholestane. Reaction R04818 or R04819.
18) 3alpha,7alpha-Dihydroxy-5beta-cholestane => 3alpha,7alpha,26-Trihydroxy-5beta-cholestane. 3alpha,7alpha-Dihydroxy-5beta-cholestane + Oxygen + 2 H+ + 2 Reduced adrenal ferredoxin <=> 3alpha,7alpha,26-Trihydroxy-5beta-cholestane + H2O + 2 Oxidized adrenal ferredoxin (R04806, EC 1.14.15.15). Catalysed by cholestanetriol 26-monooxygenase: 104833136.
19) 3alpha,7alpha,26-Trihydroxy-5beta-cholestane <=> 3alpha,7alpha-Dihydroxy-5beta-cholestan-26-al (R08758, EC 1.14.15.15). Catalysed by cholestanetriol 26-monooxygenase: 104833136.
20) 3alpha,7alpha-Dihydroxy-5beta-cholestan-26-al => 3alpha,7alpha-Dihydroxy-5beta-cholestanate. 3alpha,7alpha-Dihydroxy-5beta-cholestan-26-al + Oxygen + 2 H+ + 2 Reduced adrenal ferredoxin <=> 3alpha,7alpha-Dihydroxy-5beta-cholestanate + H2O + 2 Oxidized adrenal ferredoxin (R08760, EC 1.14.15.15). Catalysed by cholestanetriol 26-monooxygenase: 104833136.
21) 3alpha,7alpha-Dihydroxy-5beta-cholestanate => (25R)-3alpha,7alpha-Dihydroxy-5beta-cholestanoyl-CoA. Reaction R08738.
22) (25R)-3alpha,7alpha-Dihydroxy-5beta-cholestanoyl-CoA <=> (25S)-3alpha,7alpha-Dihydroxy-5beta-cholestanoyl-CoA (R08739, EC 5.1.99.4). Catalysed by alpha-methylacyl-CoA racemase: AMACR.
23) (25S)-3alpha,7alpha-Dihydroxy-5beta-cholestanoyl-CoA => (24E)-3alpha,7alpha-Dihydroxy-5beta-cholest-24-enoyl-CoA. Reaction R08740 (ACOX2), as in step 5 of module M00862.
24) (24E)-3alpha,7alpha-Dihydroxy-5beta-cholest-24-enoyl-CoA => (24R,25R)-3alpha,7alpha,24-Trihydroxy-5beta-cholestanoyl-CoA. Reaction R04809 (HSD17B4), as in step 6 of module M00862.
25) (24R,25R)-3alpha,7alpha,24-Trihydroxy-5beta-cholestanoyl-CoA => 3alpha,7alpha-Dihydroxy-5beta-24-oxocholestanoyl-CoA. Reaction R04810 (HSD17B4), as in step 7 of module M00862.
26) 3alpha,7alpha-Dihydroxy-5beta-24-oxocholestanoyl-CoA => Chenodeoxycholoyl-CoA. Reaction R04811 (SCP2), as in step 8 of module M00862.
27) Chenodeoxycholoyl-CoA => Chenodeoxycholate. Chenodeoxycholate + CoA <=> Chenodeoxycholoyl-CoA + H2O (R03974, EC 3.1.2.27). Catalysed by bile acid-CoA:amino acid N-acyltransferase: BAAT; acyl-CoA thioesterase 8: ACOT8.

## Conjugated bile acid biosynthesis, cholate => taurocholate/glycocholate (module M00106, partly present)
1) Cholic acid => Choloyl-CoA. Reaction R02794.
2) Choloyl-CoA => Taurocholate. Choloyl-CoA + Taurine <=> CoA + Taurocholate (R03720, EC 2.3.1.65). Catalysed by bile acid-CoA:amino acid N-acyltransferase: BAAT.
3) From the product of step 1: Choloyl-CoA => Glycocholate. Choloyl-CoA + Glycine <=> CoA + Glycocholate (R03718, EC 2.3.1.65). Catalysed by bile acid-CoA:amino acid N-acyltransferase: BAAT.

## Further reactions
* Cholesterol => Cerebrosterol. Cholesterol + [Reduced NADPH---hemoprotein reductase] + Oxygen <=> Cerebrosterol + [Oxidized NADPH---hemoprotein reductase] + H2O (R07207, EC 1.14.14.25). Catalysed by cholesterol 24-hydroxylase: 104841975.
* Cerebrosterol => (24S)-Cholest-5-ene-3beta,7alpha,24-triol. Cerebrosterol + [Reduced NADPH---hemoprotein reductase] + Oxygen <=> (24S)-Cholest-5-ene-3beta,7alpha,24-triol + [Oxidized NADPH---hemoprotein reductase] + H2O (R07208, EC 1.14.14.26). Catalysed by 24-hydroxycholesterol 7alpha-hydroxylase: 104842157.
* (24S)-Cholest-5-ene-3beta,7alpha,24-triol => 7alpha,24-Dihydroxy-4-cholesten-3-one. (24S)-Cholest-5-ene-3beta,7alpha,24-triol + NAD+ <=> 7alpha,24-Dihydroxy-4-cholesten-3-one + NADH + H+ (R08721, EC 1.1.1.181). Catalysed by cholest-5-ene-3beta,7alpha-diol 3beta-dehydrogenase: 104835730.
* Cholesterol => 25-Hydroxycholesterol. Cholesterol + Reduced acceptor + Oxygen <=> 25-Hydroxycholesterol + Acceptor + H2O (R07218, EC 1.14.99.38). Catalysed by cholesterol 25-hydroxylase: CH25H (104830185).
* 25-Hydroxycholesterol => Cholest-5-ene-3beta,7alpha,25-triol. 25-Hydroxycholesterol + [Reduced NADPH---hemoprotein reductase] + Oxygen <=> Cholest-5-ene-3beta,7alpha,25-triol + [Oxidized NADPH---hemoprotein reductase] + H2O (R07209, EC 1.14.14.29). Catalysed by 25/26-hydroxycholesterol 7alpha-hydroxylase: 104841320.
* Cholest-5-ene-3beta,7alpha,25-triol => 7alpha,25-Dihydroxy-4-cholesten-3-one. Cholest-5-ene-3beta,7alpha,25-triol + NAD+ <=> 7alpha,25-Dihydroxy-4-cholesten-3-one + NADH + H+ (R08723, EC 1.1.1.181). Catalysed by cholest-5-ene-3beta,7alpha-diol 3beta-dehydrogenase: 104835730.
* Cholesterol => Cholest-5-ene-3beta,26-diol. Cholesterol + Oxygen + 2 H+ + 2 Reduced adrenal ferredoxin <=> Cholest-5-ene-3beta,26-diol + H2O + 2 Oxidized adrenal ferredoxin (R08505, EC 1.14.15.15). Catalysed by cholestanetriol 26-monooxygenase: 104833136.
* Cholest-5-ene-3beta,26-diol => 7alpha,27-Dihydroxycholesterol. Cholest-5-ene-3beta,26-diol + [Reduced NADPH---hemoprotein reductase] + Oxygen <=> 7alpha,27-Dihydroxycholesterol + [Oxidized NADPH---hemoprotein reductase] + H2O (R07372, EC 1.14.14.23, 1.14.14.29). Catalysed by cholesterol 7alpha-monooxygenase: 104841331; 25/26-hydroxycholesterol 7alpha-hydroxylase: 104841320.
* 7alpha,27-Dihydroxycholesterol => 7alpha,26-Dihydroxy-4-cholesten-3-one. 7alpha,27-Dihydroxycholesterol + NAD+ <=> 7alpha,26-Dihydroxy-4-cholesten-3-one + NADH + H+ (R08724, EC 1.1.1.181). Catalysed by cholest-5-ene-3beta,7alpha-diol 3beta-dehydrogenase: 104835730.
* 3beta-Hydroxy-5-cholestenoate => 3beta,7alpha-Dihydroxy-5-cholestenoate. 3beta-Hydroxy-5-cholestenoate + Oxygen + NADPH + H+ <=> 3beta,7alpha-Dihydroxy-5-cholestenoate + NADP+ + H2O (R08727, EC 1.14.14.29). Catalysed by 25/26-hydroxycholesterol 7alpha-hydroxylase: 104841320.
* 3beta,7alpha-Dihydroxy-5-cholestenoate => 7alpha-Hydroxy-3-oxo-4-cholestenoate. 3beta,7alpha-Dihydroxy-5-cholestenoate + NAD+ <=> 7alpha-Hydroxy-3-oxo-4-cholestenoate + NADH + H+ (R08728, EC 1.1.1.181). Catalysed by cholest-5-ene-3beta,7alpha-diol 3beta-dehydrogenase: 104835730.
* 3alpha,7alpha-Dihydroxy-5beta-cholestane => 3alpha,7alpha,12alpha-Trihydroxy-5beta-cholestane. 3alpha,7alpha-Dihydroxy-5beta-cholestane + [Reduced NADPH---hemoprotein reductase] + Oxygen <=> 3alpha,7alpha,12alpha-Trihydroxy-5beta-cholestane + [Oxidized NADPH---hemoprotein reductase] + H2O (R07204, EC 1.14.14.139). Catalysed by sterol 12-alpha-hydroxylase: 104828057.
* Glycine + Chenodeoxycholoyl-CoA => Glycochenodeoxycholate. Chenodeoxycholoyl-CoA + Glycine <=> Glycochenodeoxycholate + CoA (R08744, EC 2.3.1.65). Catalysed by bile acid-CoA:amino acid N-acyltransferase: BAAT.
* Taurine + Chenodeoxycholoyl-CoA => Taurochenodeoxycholate. Chenodeoxycholoyl-CoA + Taurine <=> Taurochenodeoxycholate + CoA (R08745, EC 2.3.1.65). Catalysed by bile acid-CoA:amino acid N-acyltransferase: BAAT.

## Modules complete in this genome
* beta-Oxidation, peroxisome, tri/dihydroxycholestanoyl-CoA => choloyl/chenodeoxycholoyl-CoA (M00862)
